Protein translocation > plasmodesmata intercellular trafficking > regulatory protein (SIEL)
Solanum lycopersicum, MapMan bin assignment (MapMan store resource 539)

Identifier: 23.6.1
Parent bin: Protein translocation > plasmodesmata intercellular trafficking

Genes assigned to this bin (1):
- Solyc01g090260
